Nucleotide Salvage Pathway in Paenibacillus sanguinis 2301083 DSM 16941
Subsystem of EMBL GEMs Paenibacillus sanguinis 2301083 DSM 16941, a genome-scale metabolic model of Paenibacillus sanguinis 2301083 DSM 16941. It holds 93 reactions and 49 genes.
The model file names no subsystems; reactions are grouped by the subsystem or pathway that their identifiers have in BiGG, VMH, KEGG or MetaCyc, so a group may be only a fragment of its pathway.

1. 2',3'-cyclic-nucleotide phosphodiesterase (UMP) (periplasm) (23PDE2pp), EC 3.1.4.16
   2',3'-Cyclic UMP + H2O → 3'-UMP + H+  (periplasm)
   Genes: WP_018750163.1

2. 3'-nucleotidase (UMP) (periplasm) (3NTD2pp), EC 3.1.3.6
   3'-UMP + H2O → Phosphate + Uridine  (periplasm)
   Genes: WP_018750163.1

3. 2',3'-cyclic-nucleotide phosphodiesterase (CMP) (periplasm) (23PDE4pp), EC 3.1.4.16
   2',3'-Cyclic CMP + H2O → 3'-cmp + H+  (periplasm)
   Genes: WP_018750163.1

4. 3'-nucleotidase (CMP) (periplasm) (3NTD4pp), EC 3.1.3.6
   3'-cmp + H2O → Cytidine + Phosphate  (periplasm)
   Genes: WP_018750163.1

5. 2',3'-cyclic-nucleotide phosphodiesterase (AMP) (periplasm) (23PDE7pp), EC 3.1.4.16
   2',3'-Cyclic AMP + H2O → 3'-AMP + H+  (periplasm)
   Genes: WP_018750163.1

6. 3'-nucleotidase (AMP) (periplasm) (3NTD7pp), EC 3.1.3.6
   3'-AMP + H2O → Adenosine + Phosphate  (periplasm)
   Genes: WP_018750163.1

7. 2',3'-cyclic-nucleotide phosphodiesterase (GMP) (periplasm) (23PDE9pp), EC 3.1.4.16
   2',3'-Cyclic GMP + H2O → 3'-GMP + H+  (periplasm)
   Genes: WP_018750163.1

8. 3'-nucleotidase (GMP) (periplasm) (3NTD9pp), EC 3.1.3.6
   3'-GMP + H2O → Guanosine + Phosphate  (periplasm)
   Genes: WP_018750163.1

9. Adenylate kinase (ADK1), EC 2.7.4.3
   AMP + ATP ⇌ 2 ADP  (cytosol)
   Genes: WP_018753974.1

10. ATP amine hydrolysis (spontaneous) (ATPHs), EC 3.5.4.18
   ATP + H+ + H2O → ITP + Ammonium  (cytosol)
   Genes: none (spontaneous)

11. Nucleoside-triphosphatase (ITP) (NTP10), EC 3.6.1.5
   H2O + ITP → H+ + IDP + Phosphate  (cytosol)
   Genes: WP_018751567.1

12. Nucleoside triphosphate pyrophosphorylase (itp) (NTPP9), EC 3.6.1.8
   H2O + ITP → H+ + IMP + Diphosphate  (cytosol)
   Genes: WP_018752297.1 or WP_018753531.1

13. Cytosine deaminase (CSND), EC 3.5.4.1
   Cytosine + H+ + H2O → Ammonium + Uracil  (cytosol)
   Genes: WP_018753766.1

14. Deoxyuridine phosphorylase (DURIPP), EC 2.4.2.4
   Deoxyuridine + Phosphate ⇌ 2-Deoxy-D-ribose 1-phosphate + Uracil  (cytosol)
   Genes: WP_018751472.1

15. Purine-nucleoside phosphorylase (Deoxyadenosine) (PUNP2), EC 2.4.2.1
   Deoxyadenosine + Phosphate ⇌ 2-Deoxy-D-ribose 1-phosphate + Adenine  (cytosol)
   Genes: WP_018751467.1 or WP_018751473.1

16. Purine-nucleoside phosphorylase (Deoxyguanosine) (PUNP4), EC 2.4.2.4
   Deoxyguanosine + Phosphate ⇌ 2-Deoxy-D-ribose 1-phosphate + Guanine  (cytosol)
   Genes: WP_018751467.1 or WP_018751473.1

17. Purine-nucleoside phosphorylase (Deoxyinosine) (PUNP6), EC 2.4.2.4
   Deoxyinosine + Phosphate ⇌ 2-Deoxy-D-ribose 1-phosphate + Hypoxanthine  (cytosol)
   Genes: WP_018751467.1 or WP_018751473.1

18. Thymidine phosphorylase (TMDPP), EC 2.4.2.4
   Phosphate + Thymidine ⇌ 2-Deoxy-D-ribose 1-phosphate + Thymine  (cytosol)
   Genes: WP_018751472.1

19. Hypoxanthine phosphoribosyltransferase (Hypoxanthine) (HXPRT), EC 2.4.2.8
   Hypoxanthine + 5-Phospho-alpha-D-ribose 1-diphosphate → IMP + Diphosphate  (cytosol)
   Genes: WP_018753549.1

20. Purine-nucleoside phosphorylase (Inosine) (PUNP5), EC 2.4.2.15
   Inosine + Phosphate ⇌ Hypoxanthine + Alpha-D-Ribose 1-phosphate  (cytosol)
   Genes: WP_018751467.1 or WP_018751473.1

21. Purine-nucleoside phosphorylase (Adenosine) (PUNP1), EC 2.4.2.1
   Adenosine + Phosphate ⇌ Adenine + Alpha-D-Ribose 1-phosphate  (cytosol)
   Genes: WP_018751467.1 or WP_018751473.1

22. Adenine deaminase (ADD), EC 3.5.4.2
   Adenine + H+ + H2O → Hypoxanthine + Ammonium  (cytosol)
   Genes: WP_018751844.1

23. Adenine phosphoribosyltransferase (ADPT), EC 2.4.2.8
   Adenine + 5-Phospho-alpha-D-ribose 1-diphosphate → AMP + Diphosphate  (cytosol)
   Genes: WP_018753198.1

24. Purine-nucleoside phosphorylase (Guanosine) (PUNP3), EC 2.4.2.15
   Guanosine + Phosphate ⇌ Guanine + Alpha-D-Ribose 1-phosphate  (cytosol)
   Genes: WP_018751467.1 or WP_018751473.1

25. Guanine phosphoribosyltransferase (GUAPRT), EC 2.4.2.8
   Guanine + 5-Phospho-alpha-D-ribose 1-diphosphate → GMP + Diphosphate  (cytosol)
   Genes: WP_018753198.1 or WP_018753549.1

26. Guanylate kinase (GMP:ATP) (GK1), EC 2.7.4.8
   ATP + GMP ⇌ ADP + GDP  (cytosol)
   Genes: WP_018751581.1

27. 5'-nucleotidase (GMP) (NTD9), EC 3.1.3.5
   GMP + H2O → Guanosine + Phosphate  (cytosol)
   Genes: WP_083930097.1

28. Purine-nucleoside phosphorylase (Xanthosine) (PUNP7), EC 2.4.2.1
   Phosphate + Xanthosine ⇌ Alpha-D-Ribose 1-phosphate + Xanthine  (cytosol)
   Genes: WP_018751467.1 or WP_018751473.1

29. Pyrimidine-nucleoside phosphorylase (uracil) (PYNP2r), EC 2.4.2.3
   Phosphate + Uridine ⇌ Alpha-D-Ribose 1-phosphate + Uracil  (cytosol)
   Genes: WP_018751472.1

30. Uracil phosphoribosyltransferase (UPPRT), EC 2.4.2.9
   5-Phospho-alpha-D-ribose 1-diphosphate + Uracil → Diphosphate + UMP  (cytosol)
   Genes: WP_018750035.1 or WP_018753625.1

31. 5'-nucleotidase (UMP) (NTD2), EC 3.1.3.5
   H2O + UMP → Phosphate + Uridine  (cytosol)
   Genes: WP_018750787.1 or WP_018752848.1 or WP_083930097.1

32. Uridine kinase  ATPUridine (URIK1), EC 2.7.1.48
   ATP + Uridine → ADP + H+ + UMP  (cytosol)
   Genes: WP_018751713.1

33. UMP kinase (UMPK), EC 2.7.4.4
   ATP + UMP ⇌ ADP + UDP  (cytosol)
   Genes: WP_018750947.1 or WP_018751429.1

34. Uridine kinase (GTP:Uridine) (URIK2), EC 2.7.1.48
   GTP + Uridine → GDP + H+ + UMP  (cytosol)
   Genes: WP_018751713.1

35. Xanthine phosphoribosyltransferase (XPPT), EC 2.4.2.8
   5-Phospho-alpha-D-ribose 1-diphosphate + Xanthine → Diphosphate + Xanthosine 5'-phosphate  (cytosol)
   Genes: WP_018749791.1 or WP_026263578.1

36. 5'-nucleotidase (XMP) (NTD10), EC 3.1.3.5
   H2O + Xanthosine 5'-phosphate → Phosphate + Xanthosine  (cytosol)
   Genes: WP_083930097.1

37. Cytidylate kinase (CMP) (CYTK1), EC 2.7.4.25
   ATP + CMP ⇌ ADP + CDP  (cytosol)
   Genes: WP_018751429.1

38. Nucleoside-diphosphate kinase (ATP:CDP) (NDPK3), EC 2.7.4.6
   ATP + CDP ⇌ ADP + CTP  (cytosol)
   Genes: WP_018751407.1

39. Nucleoside-triphosphatase (CTP) (NTP5), EC 3.6.1.5
   CTP + H2O → CDP + H+ + Phosphate  (cytosol)
   Genes: WP_018751567.1

40. Ribonucleoside-diphosphate reductase (CDP) (RNDR3), EC 1.17.4.1
   CDP + Reduced thioredoxin → DCDP + H2O + Oxidized thioredoxin  (cytosol)
   Genes: WP_018752121.1 or WP_040676443.1

41. Cytidylate kinase (dCMP) (CYTK2), EC 2.7.4.25
   ATP + DCMP ⇌ ADP + DCDP  (cytosol)
   Genes: WP_018751429.1

42. Nucleoside-diphosphate kinase (ATP:dCDP) (NDPK7), EC 2.7.4.6
   ATP + DCDP ⇌ ADP + DCTP  (cytosol)
   Genes: WP_018751407.1

43. Nucleoside triphosphate pyrophosphorylase (dctp) (NTPP3), EC 3.6.1.65
   DCTP + H2O → DCMP + H+ + Diphosphate  (cytosol)
   Genes: WP_018753531.1

44. 5'-nucleotidase (dCMP) (NTD3), EC 3.1.3.89
   DCMP + H2O → Deoxycytidine + Phosphate  (cytosol)
   Genes: WP_026263642.1 or WP_083930097.1

45. Deoxycytidine deaminase (DCYTD), EC 3.5.4.5
   Deoxycytidine + H+ + H2O → Deoxyuridine + Ammonium  (cytosol)
   Genes: WP_018753306.1

46. Deoxyuridine kinase (ATP:Deoxyuridine) (DURIK1), EC 2.7.1.21
   ATP + Deoxyuridine → ADP + DUMP + H+  (cytosol)
   Genes: WP_018753840.1

47. 5'-nucleotidase (dUMP) (NTD1), EC 3.1.3.89
   DUMP + H2O → Deoxyuridine + Phosphate  (cytosol)
   Genes: WP_018750787.1 or WP_018752848.1 or WP_026263642.1 or WP_083930097.1

48. Thymidylate synthase (TMDS), EC 2.1.1.45
   DUMP + 5,10-Methylenetetrahydrofolate → 7,8-Dihydrofolate + DTMP  (cytosol)
   Genes: WP_018752816.1

49. DTMP kinase (DTMPK), EC 2.7.4.9
   ATP + DTMP ⇌ ADP + DTDP  (cytosol)
   Genes: WP_018753504.1 or WP_018753819.1

50. Nucleoside-diphosphate kinase (ATP:dTDP) (NDPK4), EC 2.7.4.6
   ATP + DTDP ⇌ ADP + DTTP  (cytosol)
   Genes: WP_018751407.1

51. Nucleoside triphosphate pyrophosphorylase (dttp) (NTPP7), EC 3.6.1.19
   DTTP + H2O → DTMP + H+ + Diphosphate  (cytosol)
   Genes: WP_018753531.1

52. 5'-nucleotidase (dTMP) (NTD5), EC 3.1.3.89
   DTMP + H2O → Phosphate + Thymidine  (cytosol)
   Genes: WP_018750787.1 or WP_018752848.1 or WP_026263642.1 or WP_083930097.1

53. Thymidine kinase (ATP:thymidine) (TMDK1), EC 2.7.1.21
   ATP + Thymidine → ADP + DTMP + H+  (cytosol)
   Genes: WP_018753819.1 or WP_018753840.1

54. Uridylate kinase (dUMP) (URIDK2r), EC 2.7.4.9
   ATP + DUMP ⇌ ADP + DUDP  (cytosol)
   Genes: WP_018750947.1 or WP_018751429.1 or WP_018753504.1

55. Nucleoside-diphosphate kinase (ATP:dUDP) (NDPK6), EC 2.7.4.6
   ATP + DUDP ⇌ ADP + DUTP  (cytosol)
   Genes: WP_018751407.1

56. DUTP diphosphatase (DUTPDP), EC 3.6.1.23
   DUTP + H2O → DUMP + H+ + Diphosphate  (cytosol)
   Genes: WP_018752388.1

57. Nucleoside triphosphate pyrophosphorylase (ctp) (NTPP4), EC 3.6.1.8
   CTP + H2O → CMP + H+ + Diphosphate  (cytosol)
   Genes: WP_018753531.1

58. Ribonucleoside triphosphate reductase  CTP (RNTR3), EC 1.17.4.2
   CTP + Reduced thioredoxin → DCTP + H2O + Oxidized thioredoxin  (cytosol)
   Genes: WP_018749893.1 or WP_018751280.1 or WP_018752226.1 or WP_026263643.1

59. Diguanylate cyclase (DGUNC)
   2 GTP → 2 Diphosphate + Cyclic diguanosine monophosphate  (cytosol)
   Genes: WP_018750292.1 or WP_018751041.1 or WP_018751603.1 or WP_018752425.1 or WP_018752928.1 or WP_018753057.1 or WP_040677380.1

60. GTP amine hydrolysis (spontaneous) (GTPHs)
   GTP + H+ + H2O → Ammonium + XTP  (cytosol)
   Genes: none (spontaneous)

61. Nucleoside triphosphate pyrophosphorylase (xtp) (NTPP11), EC 3.6.1.66
   H2O + XTP → H+ + Diphosphate + Xanthosine 5'-phosphate  (cytosol)
   Genes: WP_018752297.1

62. Linear diguanylate phosphodiesterase (LDGUNPD)
   H2O + 5-Phosphoguanylyl(3->5)guanosine → 2 GMP + H+  (cytosol)

63. Nucleoside-diphosphate kinase (ATP:GDP) (NDPK1), EC 2.7.4.6
   ATP + GDP ⇌ ADP + GTP  (cytosol)
   Genes: WP_018751407.1

64. Nucleoside-diphosphate kinase (ATP:UDP) (NDPK2), EC 2.7.4.6
   ATP + UDP ⇌ ADP + UTP  (cytosol)
   Genes: WP_018751407.1

65. Nucleoside triphosphate pyrophosphorylase (utp) (NTPP8), EC 3.6.1.8
   H2O + UTP → H+ + Diphosphate + UMP  (cytosol)
   Genes: WP_018753531.1

66. Ribonucleoside triphosphate reductase  UTP (RNTR4), EC 1.17.4.2
   Reduced thioredoxin + UTP → DUTP + H2O + Oxidized thioredoxin  (cytosol)
   Genes: WP_018749893.1 or WP_018751280.1 or WP_018752226.1 or WP_026263643.1

67. Nicotinate-nucleotide adenylyltransferase (NNATr), EC 2.7.7.18
   ATP + H+ + Nicotinate D-ribonucleotide ⇌ Deamino-NAD+ + Diphosphate  (cytosol)
   Genes: WP_018751305.1 or WP_018752636.1

68. 5'-nucleotidase (CMP) (NTD4), EC 3.1.3.91
   CMP + H2O → Cytidine + Phosphate  (cytosol)
   Genes: WP_083930097.1

69. Cytidine deaminase (CYTD), EC 3.5.4.5
   Cytidine + H+ + H2O → Ammonium + Uridine  (cytosol)
   Genes: WP_018753306.1

70. ATP:cytidine 5'-phosphotransferase (CYTDK1), EC 2.7.1.48
   ATP + Cytidine → ADP + CMP + H+  (cytosol)
   Genes: WP_018751713.1

71. Cytidine kinase (GTP) (CYTDK2), EC 2.7.1.48
   Cytidine + GTP → CMP + GDP + H+  (cytosol)
   Genes: WP_018751713.1

72. 5'-nucleotidase (AMP) (NTD7), EC 3.1.3.5
   AMP + H2O → Adenosine + Phosphate  (cytosol)
   Genes: WP_083930097.1

73. Nucleoside-triphosphatase (GTP) (NTP3), EC 3.6.5.6
   GTP + H2O → GDP + H+ + Phosphate  (cytosol)
   Genes: WP_018751567.1

74. Nucleoside triphosphate pyrophosphorylase (gtp) (NTPP2), EC 3.6.1.8
   GTP + H2O → GMP + H+ + Diphosphate  (cytosol)
   Genes: WP_018752768.1 or WP_018753531.1

75. Nucleoside triphosphate pyrophosphorylase (atp) (NTPP6), EC 3.6.1.8
   ATP + H2O → AMP + H+ + Diphosphate  (cytosol)
   Genes: WP_018753531.1

76. Nucleoside triphosphate tripolyhydrolase (NTPTP2)
   GTP + H2O → Guanosine + Inorganic triphosphate  (cytosol)
   Genes: WP_018753838.1

77. Ribonucleoside-diphosphate reductase (ADP) (RNDR1), EC 1.17.4.1
   ADP + Reduced thioredoxin → DADP + H2O + Oxidized thioredoxin  (cytosol)
   Genes: WP_018752121.1 or WP_040676443.1

78. Deoxyadenylate kinase (DADK), EC 2.7.4.3
   ATP + DAMP ⇌ ADP + DADP  (cytosol)
   Genes: WP_018751370.1 or WP_018753974.1

79. Nucleoside-diphosphate kinase (ATP:dADP) (NDPK8), EC 2.7.4.6
   ATP + DADP ⇌ ADP + DATP  (cytosol)
   Genes: WP_018751407.1

80. DATP amine hydrolysis (spontaneous) (DATPHs)
   DATP + H+ + H2O → DITP + Ammonium  (cytosol)
   Genes: none (spontaneous)

81. Nucleoside triphosphate pyrophosphorylase (ditp) (NTPP10), EC 3.6.1.66
   DITP + H2O → DIMP + H+ + Diphosphate  (cytosol)
   Genes: WP_018752297.1 or WP_018753531.1

82. 5'-nucleotidase (dIMP) (NTD12)
   DIMP + H2O → Deoxyinosine + Phosphate  (cytosol)
   Genes: WP_026263642.1

83. Nucleoside triphosphate pyrophosphorylase (datp) (NTPP5), EC 3.6.1.19
   DATP + H2O → DAMP + H+ + Diphosphate  (cytosol)
   Genes: WP_018753531.1

84. 5'-nucleotidase (dAMP) (NTD6), EC 3.1.3.89
   DAMP + H2O → Deoxyadenosine + Phosphate  (cytosol)
   Genes: WP_026263642.1 or WP_083930097.1

85. Ribonucleoside-diphosphate reductase (GDP) (RNDR2), EC 1.17.4.1
   GDP + Reduced thioredoxin → DGDP + H2O + Oxidized thioredoxin  (cytosol)
   Genes: WP_018752121.1 or WP_040676443.1

86. Deoxyguanylate kinase (dGMP:ATP) (DGK1), EC 2.7.4.8
   ATP + DGMP ⇌ ADP + DGDP  (cytosol)
   Genes: WP_018751581.1

87. Nucleoside-diphosphate kinase (ATP:dGDP) (NDPK5), EC 2.7.4.6
   ATP + DGDP ⇌ ADP + DGTP  (cytosol)
   Genes: WP_018751407.1

88. Nucleoside triphosphate pyrophosphorylase (dgtp) (NTPP1), EC 3.6.1.19
   DGTP + H2O → DGMP + H+ + Diphosphate  (cytosol)
   Genes: WP_018752768.1 or WP_018753531.1

89. 5'-nucleotidase (dGMP) (NTD8), EC 3.1.3.89
   DGMP + H2O → Deoxyguanosine + Phosphate  (cytosol)
   Genes: WP_026263642.1 or WP_083930097.1

90. Nucleoside triphosphate tripolyhydrolase (NTPTP1), EC 3.1.5.1
   DGTP + H2O → Deoxyguanosine + Inorganic triphosphate  (cytosol)
   Genes: WP_018753838.1

91. Ribonucleoside-diphosphate reductase (UDP) (RNDR4), EC 1.17.4.1
   Reduced thioredoxin + UDP → DUDP + H2O + Oxidized thioredoxin  (cytosol)
   Genes: WP_018752121.1 or WP_040676443.1

92. Ribonucleoside triphosphate reductase  ATP (RNTR1), EC 1.17.4.2
   ATP + Reduced thioredoxin → DATP + H2O + Oxidized thioredoxin  (cytosol)
   Genes: WP_018749893.1 or WP_018751280.1 or WP_018752226.1 or WP_026263643.1

93. Ribonucleoside triphosphate reductase  GTP (RNTR2), EC 1.17.4.2
   GTP + Reduced thioredoxin → DGTP + H2O + Oxidized thioredoxin  (cytosol)
   Genes: WP_018749893.1 or WP_018751280.1 or WP_018752226.1 or WP_026263643.1

Genes: WP_018750163.1, WP_018751844.1, WP_018753974.1, WP_018753198.1, WP_018753766.1, WP_018753306.1, WP_018751713.1, WP_018751429.1, WP_018751370.1, WP_018751581.1, WP_018750292.1, WP_018751041.1, WP_018751603.1, WP_018752425.1, WP_018752928.1, WP_018753057.1, WP_040677380.1, WP_018753504.1, WP_018753819.1, WP_018753840.1, WP_018751472.1, WP_018752388.1, WP_018753549.1, WP_018751407.1, WP_018751305.1, WP_018752636.1, WP_018750787.1, WP_018752848.1, WP_026263642.1, WP_083930097.1, WP_018751567.1, WP_018752768.1, WP_018753531.1, WP_018752297.1, WP_018753838.1, WP_018751467.1, WP_018751473.1, WP_018752121.1, WP_040676443.1, WP_018749893.1, WP_018751280.1, WP_018752226.1, WP_026263643.1, WP_018752816.1, WP_018750947.1, WP_018750035.1, WP_018753625.1, WP_018749791.1, WP_026263578.1